Protein homeostasis > protein quality control > ER Quality Control (ERQC) machinery > calnexin/calreticulin chaperone system > alpha-1,2 mannosidase (MNS)
Magnolia biondii, MapMan bin assignment (PLAZA 5.0)

Identifier: 19.1.1.1.3
Parent bin: Protein homeostasis > protein quality control > ER Quality Control (ERQC) machinery > calnexin/calreticulin chaperone system

Genes assigned to this bin (1):
- MBI07_g26355_MAGBIO
